Organism: Setaria viridis
Source: MapMan bin assignment (PLAZA 5.0)

Genes assigned to this bin (1):
- LOC117852624 (5'-methylthioadenosine/S-adenosylhomocysteine nucleosidase)

MapMan bin: Amino acid metabolism > biosynthesis > aspartate family > aspartate-derived amino acids > methionine > salvage pathway > methylthioadenosine nucleosidase (MTN)
Identifier: 4.1.2.2.6.4.1
Parent bin: Amino acid metabolism > biosynthesis > aspartate family > aspartate-derived amino acids > methionine > salvage pathway
